Lipoprotein biosynthesis (signal peptide cleavage) in Agrococcus carbonis

Class: Protein modification. Proteins placed by automatic annotation (unreviewed entries).

Other members. Genes: lspA (SAMN04489719_0029, A0A1H1KS46), lspA (SAMN04489719_2535, A0A1H1SZE7), lspA (SAMN04489719_0006, A0A1H1TFN0)
